RNA biosynthesis > RNA polymerase II-dependent transcription > transcription elongation > PAF1C transcription initiation and elongation complex > component ELF7/PAF1
Chlamydomonas reinhardtii, MapMan bin assignment (PLAZA 5.0)

Identifier: 15.3.5.1.1
Parent bin: RNA biosynthesis > RNA polymerase II-dependent transcription > transcription elongation > PAF1C transcription initiation and elongation complex

Genes assigned to this bin (1):
- CHLRE_12g520250v5 (uncharacterized protein)
